One subsystem of AGORA2 Escherichia sp 4 1 40B, a genome-scale metabolic model of Escherichia sp 4 1 40B, version 2.01: 13 reactions and 15 genes.

1. 4-amino-5-hydroxymethyl-2-methylpyrimidine synthetase
   5-amino-1-(5-phospho-D-ribosyl)imidazole + Water -> 4-Amino-5-hydroxymethyl-2-methylpyrimidine + glycolaldehyde + 0.5 O2 + hydrogenphosphate  (cytosol)
   Genes: 457401.3.peg.4737

2. hydroxymethylpyrimidine kinase (ATP), EC 2.7.1.49
   4-Amino-5-hydroxymethyl-2-methylpyrimidine + ATP -> 4-Amino-2-methyl-5-phosphomethylpyrimidine + ADP + proton  (cytosol)
   Genes: 457401.3.peg.2051

3. phosphomethylpyrimidine kinase, EC 2.7.4.7
   4-Amino-2-methyl-5-phosphomethylpyrimidine + ATP -> 2-Methyl-4-amino-5-hydroxymethylpyrimidine diphosphate + ADP  (cytosol)
   Genes: 457401.3.2051_18.peg

4. thiamine-phosphate diphosphorylase, EC 2.5.1.3
   2-Methyl-4-amino-5-hydroxymethylpyrimidine diphosphate + 4-Methyl-5-(2-phosphoethyl)-thiazole + proton -> Diphosphate + Thiamin monophosphate  (cytosol)
   Genes: 457401.3.peg.4736

5. thiamine-phosphate kinase, EC 2.7.4.16
   ATP + Thiamin monophosphate -> ADP + Thiamine diphosphate  (cytosol)
   Genes: 457401.3.peg.2250

6. Thiamine-phosphate diphosphorylase
   2-Methyl-4-amino-5-hydroxymethylpyrimidine diphosphate + 4-Methyl-5-[2-(phosphonooxy)ethyl]-1,3-thiazole-2-carboxylate + 2 proton <-> Carbon dioxide + Diphosphate + Thiamin monophosphate  (cytosol)
   Genes: 457401.3.4736_5.peg

7. 4-amino-2-methyl-5-phosphomethylpyrimidine synthetase
   5-amino-1-(5-phospho-D-ribosyl)imidazole + Water + Nicotinamide adenine dinucleotide -> 4-Amino-2-methyl-5-phosphomethylpyrimidine + 2 Formate + 3 proton + Nicotinamide adenine dinucleotide - reduced  (cytosol)
   Genes: 457401.3.peg.4737

8. 4-amino-2-methyl-5-phosphomethylpyrimidine synthetase
   5-amino-1-(5-phospho-D-ribosyl)imidazole + S-Adenosyl-L-methionine -> 4-Amino-2-methyl-5-phosphomethylpyrimidine + carbon monoxide + 5-Deoxyadenosine + Formate + 2 proton + L-methionine  (cytosol)
   Genes: 457401.3.4737_16.peg

9. hydroxyethylthiazole kinase, EC 2.7.1.50
   4-Methyl-5-(2-hydroxyethyl)-thiazole + ATP -> 4-Methyl-5-(2-phosphoethyl)-thiazole + ADP + proton  (cytosol)
   Genes: 457401.3.peg.2050

10. tRNA uracil 4-sulfurtransferase
   Adenylyl-[ThiS protein] + S-sulfanylcysteine-[IscS protein] + Nicotinamide adenine dinucleotide phosphate - reduced <-> AMP + HS-[IscS protein] + Nicotinamide adenine dinucleotide phosphate + Thiocarboxy-[ThiS protein]  (cytosol)
   Genes: 457401.3.2243_15.peg

11. Thiazole synthase
   1-deoxy-D-xylulose 5-phosphate + Iminoglycine + Thiocarboxy-[ThiS protein] <-> 2-[(2R,5Z)-2-Carboxy-4-methylthiazol-5(2H)-ylidene]ethyl phosphate + 2 Water + proton + [ThiS protein]  (cytosol)
   Genes: 457401.3.4733.peg

12. thiazole phosphate synthesis
   ATP + L-cysteine + 1-deoxy-D-xylulose 5-phosphate + L-tyrosine -> 4-Hydroxy-benzyl alcohol + 4-Methyl-5-(2-phosphoethyl)-thiazole + L-alanine + AMP + Carbon dioxide + Water + proton + Diphosphate  (cytosol)
   Genes: 457401.3.peg.4732 and 457401.3.peg.4733 and 457401.3.peg.4734 and 457401.3.peg.4735

13. thiamine kinase, EC 2.7.1.89
   ATP + Thiamin -> ADP + proton + Thiamin monophosphate  (cytosol)
   Genes: 457401.3.peg.1085

Genes: 457401.3.peg.4737, 457401.3.4737_16.peg, 457401.3.4733.peg, 457401.3.peg.2050, 457401.3.peg.2051, 457401.3.2051_18.peg, 457401.3.2243_15.peg, 457401.3.peg.4732, 457401.3.peg.4733, 457401.3.peg.4734, 457401.3.peg.4735, 457401.3.peg.1085, 457401.3.peg.2250, 457401.3.peg.4736, 457401.3.4736_5.peg

Subsystem: Thiamine metabolism